A KEGG organism pathway
Organism: Mameliella alba (Prokaryotes > Bacteria > Alphaproteobacteria > Mameliella)
Derived from the reference map by orthology, which does not show that the pathway is active here.

Reaction sequence 1 (genes listed for only part of it)
1. GTP => 2,5-Diamino-6-(5-phospho-D-ribosylamino)pyrimidin-4(3H)-one. GTP + 4 H2O <=> Formate + 2,5-Diamino-6-(5-phospho-D-ribosylamino)pyrimidin-4(3H)-one + 2 Orthophosphate (R00425, EC 3.5.4.25). Catalysed by GTP cyclohydrolase II: ribA (KU6B_42450); 3,4-dihydroxy 2-butanone 4-phosphate synthase / GTP cyclohydrolase II: ribBA (KU6B_38250).
2. 2,5-Diamino-6-(5-phospho-D-ribosylamino)pyrimidin-4(3H)-one => 5-Amino-6-(5'-phosphoribosylamino)uracil. 2,5-Diamino-6-(5-phospho-D-ribosylamino)pyrimidin-4(3H)-one + H2O <=> 5-Amino-6-(5'-phosphoribosylamino)uracil + Ammonia (R03459, EC 3.5.4.26). Catalysed by diaminohydroxyphosphoribosylaminopyrimidine deaminase / 5-amino-6-(5-phosphoribosylamino)uracil reductase: KU6B_10650.
3. 5-Amino-6-(5'-phosphoribosylamino)uracil => 5-Amino-6-(5'-phospho-D-ribitylamino)uracil. 5-Amino-6-(5'-phospho-D-ribitylamino)uracil + NADP+ <=> 5-Amino-6-(5'-phosphoribosylamino)uracil + NADPH + H+ (R03458, EC 1.1.1.193). Catalysed by diaminohydroxyphosphoribosylaminopyrimidine deaminase / 5-amino-6-(5-phosphoribosylamino)uracil reductase: KU6B_10650.
4. 5-Amino-6-(5'-phospho-D-ribitylamino)uracil => 5-Amino-6-(1-D-ribitylamino)uracil. Reaction R07280. No gene is listed for this step.
5. New starting compound: D-Ribulose 5-phosphate => L-3,4-Dihydroxybutan-2-one 4-phosphate. D-Ribulose 5-phosphate <=> L-3,4-Dihydroxybutan-2-one 4-phosphate + Formate (R07281, EC 4.1.99.12). Catalysed by 3,4-dihydroxy 2-butanone 4-phosphate synthase / GTP cyclohydrolase II: ribBA.
6. 5-Amino-6-(1-D-ribitylamino)uracil + L-3,4-Dihydroxybutan-2-one 4-phosphate => 6,7-Dimethyl-8-(D-ribityl)lumazine. 5-Amino-6-(1-D-ribitylamino)uracil + L-3,4-Dihydroxybutan-2-one 4-phosphate <=> 6,7-Dimethyl-8-(D-ribityl)lumazine + 2 H2O + Orthophosphate (R04457, EC 2.5.1.78). Catalysed by 6,7-dimethyl-8-ribityllumazine synthase: ribH (KU6B_05440), KU6B_38230, KU6B_38240.
7. 6,7-Dimethyl-8-(D-ribityl)lumazine => Riboflavin. 2 6,7-Dimethyl-8-(D-ribityl)lumazine <=> Riboflavin + 5-Amino-6-(1-D-ribitylamino)uracil (R00066, EC 2.5.1.9). Catalysed by riboflavin synthase: KU6B_10690.
8. Riboflavin => FMN. ATP + Riboflavin <=> ADP + FMN (R00549, EC 2.7.1.26). Catalysed by riboflavin kinase / FMN adenylyltransferase: ribF (KU6B_08630), KU6B_25160.
9. FMN => FAD. ATP + FMN <=> Diphosphate + FAD (R00161, EC 2.7.7.2). Catalysed by riboflavin kinase / FMN adenylyltransferase: ribF, KU6B_25160.

Further reactions
FMN => Reduced FMN. Reduced FMN + NAD+ <=> FMN + NADH + H+ (R05705, EC 1.5.1.42). Catalysed by sulfoquinovose monooxygenase component: KU6B_50380.
Reduced FMN => Dimethylbenzimidazole. Reduced FMN + Oxygen <=> Dimethylbenzimidazole + D-Erythrose 4-phosphate + H2O (R09083, EC 1.13.11.79). Catalysed by 5,6-dimethylbenzimidazole synthase: KU6B_24700.
Dimethylallyl phosphate + Reduced FMN => Prenylated FMNH2. Dimethylallyl phosphate + Reduced FMN <=> Prenylated FMNH2 + Orthophosphate (R11225, EC 2.5.1.129). Catalysed by flavin prenyltransferase: ubiX (KU6B_09800).
Dimethylallyl diphosphate => Dimethylallyl phosphate. Dimethylallyl diphosphate + H2O <=> Dimethylallyl phosphate + Orthophosphate (R12896, EC 3.6.1.-). Catalysed by ADP-ribose diphosphatase: trgB (KU6B_31650).
Prenol => Dimethylallyl phosphate. Prenol + ATP <=> Dimethylallyl phosphate + ADP (R12897, EC 2.7.1.-). Catalysed by hydroxyethylthiazole kinase: thiM (KU6B_29630).

This pathway is Riboflavin metabolism - Mameliella alba.
KEGG pathway malu00740
Class: Metabolism > Metabolism of cofactors and vitamins
